Organism: Manihot esculenta
Source: MapMan bin assignment (MapMan store resource 540)

Component ILP1 (1):
- LOC110613339 (transcriptional repressor ILP1)

Component STIPL (2):
- LOC110623585 (septin and tuftelin-interacting protein 1 homolog 1)
- manes.09g098000

Helicase component Prp43 (1):
- LOC110613445 (probable pre-mRNA-splicing factor ATP-dependent RNA helicase DEAH2)

MapMan bin: RNA processing > pre-RNA splicing > spliceosome assembly and disassembly > Intron-Lariat Spliceosome (ILS) complex
Identifier: 16.1.5.3
Parent bin: RNA processing > pre-RNA splicing > spliceosome assembly and disassembly
Child terms with annotated genes: RNA processing > pre-RNA splicing > spliceosome assembly and disassembly > Intron-Lariat Spliceosome (ILS) complex > component ILP1 (1); RNA processing > pre-RNA splicing > spliceosome assembly and disassembly > Intron-Lariat Spliceosome (ILS) complex > component STIPL (2); RNA processing > pre-RNA splicing > spliceosome assembly and disassembly > Intron-Lariat Spliceosome (ILS) complex > helicase component Prp43 (1)
